Phospholipid metabolism in Natronoglycomyces albus

Class: Lipid metabolism. Proteins placed by automatic annotation (unreviewed entries).

Other members. Genes: pgsA (JQS30_10880, A0A895XL72), JQS30_08105 (A0A895XWD7)
